Organism: Rattus norvegicus

Inferred computationally, by protein orthology, from the curated human pathway; names of forms and residue numbers follow that pathway's proteins.

Steps (the source gives no order):

Step 1: MECP2 binds the SIN3A co-repressor complex
Inputs: SIN3A:HDAC1,HDAC2 dimers + 3 Mecp2
Outputs: MECP2:SIN3A:HDAC1,HDAC2
Compartment: nucleoplasm
Where:
  SIN3A:HDAC1,HDAC2 dimers = any of SIN3A:HDAC1:HDAC2, SIN3A:HDAC1 homodimer, SIN3A:HDAC2 homodimer
  SIN3A:HDAC1:HDAC2 = complex of HDAC1:HDAC2, SIN3A
  HDAC1:HDAC2 = complex of HDAC2, Hdac1
  SIN3A:HDAC1 homodimer = complex of SIN3A, Hdac1 homodimer
  Hdac1 homodimer = complex of 2 Hdac1
  SIN3A:HDAC2 homodimer = complex of SIN3A, HDAC2 homodimer
  HDAC2 homodimer = complex of 2 HDAC2
  MECP2:SIN3A:HDAC1,HDAC2 = any of MECP2:SIN3A:HDAC1:HDAC2, MECP2:SIN3A:HDAC1, MECP2:SIN3A:HDAC2
  MECP2:SIN3A:HDAC1:HDAC2 = complex of Mecp2, SIN3A:HDAC1:HDAC2
  MECP2:SIN3A:HDAC1 = complex of Mecp2, SIN3A:HDAC1 homodimer
  MECP2:SIN3A:HDAC2 = complex of Mecp2, SIN3A:HDAC2 homodimer
Evidence (PubMed): 15322089, 9620804

Step 2: MECP2 binds LBR
Inputs: Mecp2 [nucleoplasm] + LBR [nuclear envelope]
Outputs: MECP2:LBR [nuclear envelope]
Where:
  MECP2:LBR = complex of Mecp2, LBR
Evidence (PubMed): 19331822

Members (5): Hdac1, Hdac2, Lbr, Mecp2, Sin3a

Pathway: Regulation of MECP2 expression and activity
Reactome R-RNO-9022692

Part of: Transcriptional Regulation by MECP2

Evidence (PubMed): 17994015, 25420914, 23770565, 18511691, 24238559, 19331822, 23493374, 20673872, 22357867, 23770587, 19132145, 26239616, 17046689, 19820693, 24105466, 22262897, 19225110